EMBL GEMs Halomonas halodenitrificans DSM 735: Energy Metabolism
Organism: Halomonas halodenitrificans DSM 735
5 reactions and 3 genes.
The model file names no subsystems; reactions are grouped by the subsystem or pathway that their identifiers have in BiGG, VMH, KEGG or MetaCyc, so a group may be only a fragment of its pathway.

- 2 Fe3+ [extracellular space] + Ubiquinol [cytosol] -> 2 Fe2+ [extracellular space] + 2 H+ [extracellular space] + Ubiquinone [cytosol]. Quinon:iron(III) oxidoreductase, no gene assigned.
- 3 H+ [cytosol] + Nicotinamide adenine dinucleotide - reduced [cytosol] + Ubiquinone [cytosol] -> Nicotinamide adenine dinucleotide [cytosol] + 2 H+ [extracellular space] + Ubiquinol [cytosol]. NADH dehydrogenase, encoded by WP_027962199.1.
- 4 H+ [cytosol] + 0.5 O2 [cytosol] + 2 Ferrocytochrome C [cytosol] -> H2O [cytosol] + 2 H+ [periplasm] + 2 Ferricytochrome c [cytosol]. Cytochrome-c oxidase (2 protons translocated) periplasm (EC 1.9.3.1), no gene assigned.
- Ferrocytochrome c C42H53FeN8O6S2 + Ferricytochrome c <-> Ferricytochrome b + Ferrocytochrome C in the cytosol. Cytochrome b Cytochrome c electron transfer, encoded by WP_027961493.1.
- Menaquinol 8 [cytosol] + 2 Ferricytochrome b [cytosol] -> Menaquinone 8 [cytosol] + 2 H+ [periplasm] + 2 Ferrocytochrome c C42H53FeN8O6S2 [cytosol]. Cytochrome b Menaquinone oxidoreductase, encoded by WP_043487527.1.